A KEGG organism pathway
Organism: Cyanothece sp. PCC 7425 (Prokaryotes > Bacteria > Cyanobacteriota > Cyanothece)
Genes are placed on KEGG's reference pathway by orthology. The organism may not use every step.

Reaction sequence 1 (genes listed for only part of it):
1) Palmitoyl-CoA => trans-Hexadec-2-enoyl-CoA. Palmitoyl-CoA + FAD <=> trans-Hexadec-2-enoyl-CoA + FADH2 (R01279, EC 1.3.99.-). Catalysed by acyl-CoA dehydrogenase: Cyan7425_3063.
2) trans-Hexadec-2-enoyl-CoA <=> (S)-3-Hydroxyhexadecanoyl-CoA. Reaction R04738. No gene is listed for this step.
3) (S)-3-Hydroxyhexadecanoyl-CoA <=> 3-Oxopalmitoyl-CoA. (S)-3-Hydroxyhexadecanoyl-CoA + NAD+ <=> 3-Oxopalmitoyl-CoA + NADH + H+ (R04737, EC 1.1.1.35). Catalysed by 3-hydroxyacyl-CoA dehydrogenase: Cyan7425_3065.
4) 3-Oxopalmitoyl-CoA <=> Tetradecanoyl-CoA + Acetyl-CoA. Tetradecanoyl-CoA + Acetyl-CoA <=> CoA + 3-Oxopalmitoyl-CoA (R03991, EC 2.3.1.16). Catalysed by acetyl-CoA acyltransferase: Cyan7425_3064.
5) Tetradecanoyl-CoA => trans-Tetradec-2-enoyl-CoA. Tetradecanoyl-CoA + FAD <=> trans-Tetradec-2-enoyl-CoA + FADH2 (R03990, EC 1.3.99.-). Catalysed by acyl-CoA dehydrogenase: Cyan7425_3063.
6) trans-Tetradec-2-enoyl-CoA <=> (S)-3-Hydroxytetradecanoyl-CoA. Reaction R04740. No gene is listed for this step.
7) (S)-3-Hydroxytetradecanoyl-CoA <=> 3-Oxotetradecanoyl-CoA. (S)-3-Hydroxytetradecanoyl-CoA + NAD+ <=> 3-Oxotetradecanoyl-CoA + NADH (R04739, EC 1.1.1.35). Catalysed by 3-hydroxyacyl-CoA dehydrogenase: Cyan7425_3065.
8) 3-Oxotetradecanoyl-CoA <=> Lauroyl-CoA + Acetyl-CoA. Lauroyl-CoA + Acetyl-CoA <=> CoA + 3-Oxotetradecanoyl-CoA (R03858, EC 2.3.1.16). Catalysed by acetyl-CoA acyltransferase: Cyan7425_3064.
9) Lauroyl-CoA => 2-trans-Dodecenoyl-CoA. Lauroyl-CoA + FAD <=> 2-trans-Dodecenoyl-CoA + FADH2 (R03857, EC 1.3.99.-). Catalysed by acyl-CoA dehydrogenase: Cyan7425_3063.
10) 2-trans-Dodecenoyl-CoA <=> (S)-3-Hydroxydodecanoyl-CoA. Reaction R04170. No gene is listed for this step.
11) (S)-3-Hydroxydodecanoyl-CoA <=> 3-Oxododecanoyl-CoA. (S)-3-Hydroxydodecanoyl-CoA + NAD+ <=> 3-Oxododecanoyl-CoA + NADH + H+ (R04741, EC 1.1.1.35). Catalysed by 3-hydroxyacyl-CoA dehydrogenase: Cyan7425_3065.
12) 3-Oxododecanoyl-CoA <=> Decanoyl-CoA + Acetyl-CoA. Decanoyl-CoA + Acetyl-CoA <=> CoA + 3-Oxododecanoyl-CoA (R04742, EC 2.3.1.16). Catalysed by acetyl-CoA acyltransferase: Cyan7425_3064.
13) Decanoyl-CoA => trans-Dec-2-enoyl-CoA. Decanoyl-CoA + FAD <=> trans-Dec-2-enoyl-CoA + FADH2 (R04754, EC 1.3.99.-). Catalysed by acyl-CoA dehydrogenase: Cyan7425_3063.
14) trans-Dec-2-enoyl-CoA <=> (S)-Hydroxydecanoyl-CoA. Reaction R04744. No gene is listed for this step.
15) (S)-Hydroxydecanoyl-CoA <=> 3-Oxodecanoyl-CoA. (S)-Hydroxydecanoyl-CoA + NAD+ <=> 3-Oxodecanoyl-CoA + NADH + H+ (R04743, EC 1.1.1.35). Catalysed by 3-hydroxyacyl-CoA dehydrogenase: Cyan7425_3065.
16) 3-Oxodecanoyl-CoA <=> Octanoyl-CoA + Acetyl-CoA. Octanoyl-CoA + Acetyl-CoA <=> CoA + 3-Oxodecanoyl-CoA (R03778, EC 2.3.1.16). Catalysed by acetyl-CoA acyltransferase: Cyan7425_3064.
17) Octanoyl-CoA => trans-Oct-2-enoyl-CoA. Octanoyl-CoA + FAD <=> trans-Oct-2-enoyl-CoA + FADH2 (R03777, EC 1.3.99.-). Catalysed by acyl-CoA dehydrogenase: Cyan7425_3063.
18) trans-Oct-2-enoyl-CoA <=> (S)-3-Hydroxyoctanoyl-CoA. Reaction R04746. No gene is listed for this step.
19) (S)-3-Hydroxyoctanoyl-CoA <=> 3-Oxooctanoyl-CoA. (S)-3-Hydroxyoctanoyl-CoA + NAD+ <=> 3-Oxooctanoyl-CoA + NADH + H+ (R04745, EC 1.1.1.35). Catalysed by 3-hydroxyacyl-CoA dehydrogenase: Cyan7425_3065.
20) 3-Oxooctanoyl-CoA <=> Hexanoyl-CoA + Acetyl-CoA. Hexanoyl-CoA + Acetyl-CoA <=> CoA + 3-Oxooctanoyl-CoA (R04747, EC 2.3.1.16). Catalysed by acetyl-CoA acyltransferase: Cyan7425_3064.
21) Hexanoyl-CoA => trans-Hex-2-enoyl-CoA. Hexanoyl-CoA + FAD <=> trans-Hex-2-enoyl-CoA + FADH2 (R04751, EC 1.3.99.-). Catalysed by acyl-CoA dehydrogenase: Cyan7425_3063.
22) trans-Hex-2-enoyl-CoA <=> (S)-Hydroxyhexanoyl-CoA. Reaction R04749. No gene is listed for this step.
23) (S)-Hydroxyhexanoyl-CoA <=> 3-Oxohexanoyl-CoA. (S)-Hydroxyhexanoyl-CoA + NAD+ <=> 3-Oxohexanoyl-CoA + NADH + H+ (R04748, EC 1.1.1.35). Catalysed by 3-hydroxyacyl-CoA dehydrogenase: Cyan7425_3065.
24) 3-Oxohexanoyl-CoA <=> Butanoyl-CoA + Acetyl-CoA. Acetyl-CoA + Butanoyl-CoA <=> CoA + 3-Oxohexanoyl-CoA (R01177, EC 2.3.1.16, 2.3.1.9). Catalysed by acetyl-CoA C-acetyltransferase: Cyan7425_4054; acetyl-CoA acyltransferase: Cyan7425_3064.
25) Butanoyl-CoA => Crotonoyl-CoA. Butanoyl-CoA + FAD <=> FADH2 + Crotonoyl-CoA (R01175, EC 1.3.99.-). Catalysed by acyl-CoA dehydrogenase: Cyan7425_3063.
26) Crotonoyl-CoA <=> (S)-3-Hydroxybutanoyl-CoA. Reaction R03026. No gene is listed for this step.
27) (S)-3-Hydroxybutanoyl-CoA <=> Acetoacetyl-CoA. (S)-3-Hydroxybutanoyl-CoA + NAD+ <=> Acetoacetyl-CoA + NADH + H+ (R01975, EC 1.1.1.35). Catalysed by 3-hydroxyacyl-CoA dehydrogenase: Cyan7425_3065.
28) Acetoacetyl-CoA <=> Acetyl-CoA. 2 Acetyl-CoA <=> CoA + Acetoacetyl-CoA (R00238, EC 2.3.1.16, 2.3.1.9). Catalysed by acetyl-CoA C-acetyltransferase: Cyan7425_4054; acetyl-CoA acyltransferase: Cyan7425_3064.

Further reactions:
Hexadecanoic acid <=> Palmitoyl-CoA. ATP + Hexadecanoic acid + CoA <=> AMP + Palmitoyl-CoA + Diphosphate (R01280, EC 6.2.1.3). Catalysed by long-chain-fatty-acid---CoA ligase: Cyan7425_3066, Cyan7425_4979.
Primary alcohol <=> Aldehyde. Primary alcohol + NAD+ <=> Aldehyde + NADH + H+ (R00623, EC 1.1.1.1). Catalysed by S-(hydroxymethyl)glutathione dehydrogenase / alcohol dehydrogenase: Cyan7425_4034; acetaldehyde dehydrogenase / alcohol dehydrogenase: Cyan7425_4050; alcohol dehydrogenase, propanol-preferring: Cyan7425_3850.

This pathway is Fatty acid degradation - Cyanothece sp. PCC 7425.
KEGG pathway cyn00071
Class: Metabolism > Lipid metabolism

Modules complete in this genome:
beta-Oxidation, acyl-CoA synthesis (M00086)
